A KEGG organism pathway
Organism: Bacteroides difficilis (Prokaryotes > Bacteria > Bacteroidota > Bacteroides)
Derived from the reference map by orthology, which does not show that the pathway is active here.
Only part of this genome's gene assignments is listed here.

## Reaction sequence 1 (genes listed for only part of it)
1) D-Glucose 1-phosphate => dTDP-glucose. Reaction R02328.
2) dTDP-glucose => dTDP-4-oxo-6-deoxy-D-glucose. dTDP-glucose <=> dTDP-4-oxo-6-deoxy-D-glucose + H2O (R06513, EC 4.2.1.46). Catalysed by dTDP-glucose 4,6-dehydratase: rfbB (ACNOGP_21220).
3) dTDP-4-oxo-6-deoxy-D-glucose => dTDP-4-dehydro-beta-L-rhamnose. Reaction R06514.
4) dTDP-4-dehydro-beta-L-rhamnose => dTDP-L-rhamnose. dTDP-L-rhamnose + NADP+ <=> dTDP-4-dehydro-beta-L-rhamnose + NADPH + H+ (R02777, EC 1.1.1.133). Catalysed by dTDP-4-dehydrorhamnose reductase: rfbD (ACNOGP_20175).

The pathway described above: Polyketide sugar unit biosynthesis - Bacteroides difficilis
KEGG pathway bds00523
Class: Metabolism > Metabolism of terpenoids and polyketides

## Modules complete in this genome
- dTDP-L-Rha biosynthesis, Glc-1P => dTDP-L-Rha (M00793)
